AGORA2 Kocuria rhizophila P7 4: Unassigned
Organism: Kocuria rhizophila P7 4
5 reactions and 7 genes.
Reactions are grouped by the subsystem they have in other AGORA2 strains.

1. Propanoate:CoA ligase (AMP-forming) irreversible
   ATP + proton + Propionate => Propinol adenylate + Diphosphate  (cytoplasm)
   Genes: GGK_RS0105985 or WP_019310054.1 or GGK_RS0104715 or GGK_RS0110710

2. Propinol Adenylate:Coa Ligase (AMP-Forming) Ec:6.2.1.17 Ec:6.2.1.1
   Propinol adenylate + Coenzyme A <=> AMP + proton + Propanoyl-CoA  (cytoplasm)
   Genes: GGK_RS0104715 or GGK_RS0110710 or GGK_RS0105985 or WP_019310054.1

3. ATP:(R)-Glycerate 3-Phosphotransferase Ec:2.7.1.31
   ATP + D-glycerate => 3-Phospho-D-glycerate + ADP + proton  (cytoplasm)
   Genes: OG312_RS04045 [WP_019310613.1] or GGK_RS0108910

4. Isocitrate:NADP+ Oxidoreductase (Decarboxylating) Ec:1.1.1.42
   Isocitrate + Nicotinamide adenine dinucleotide phosphate <=> oxalatosuccinate(3-) + proton + Nicotinamide adenine dinucleotide phosphate - reduced  (cytoplasm)
   Genes: GGK_RS0103025

5. Oxalosuccinate:NADP+ Oxidoreductase (Decarboxylating) Ec:1.1.1.42
   oxalatosuccinate(3-) + proton => 2-Oxoglutarate + Carbon dioxide  (cytoplasm)
   Genes: GGK_RS0103025